A KEGG organism pathway
Organism: Ahniella affigens (Prokaryotes > Bacteria > other Gammaproteobacteria > Ahniella)
The steps and any description are KEGG's general ones. This genome's genes are matched to them by orthology.

## Genes
* nth (C7S18_00205): endonuclease III [K10773; EC 3.2.2.-, 4.2.99.18]
* C7S18_21925: uracil-DNA glycosylase [K03648; EC 3.2.2.27]
* mutY (C7S18_03440): A/G-specific adenine glycosylase [K03575; EC 3.2.2.31]
* C7S18_21340: DNA-formamidopyrimidine glycosylase [K10563; EC 3.2.2.23, 4.2.99.18]
* C7S18_22815: DNA-3-methyladenine glycosylase [K01247; EC 3.2.2.21]
* C7S18_11820: DNA methylase [K13529; EC 3.2.2.21]
* C7S18_11450: DNA-3-methyladenine glycosylase I [K01246; EC 3.2.2.20]
* xth (C7S18_20220): exodeoxyribonuclease III [K01142; EC 3.1.11.2]
* xth (C7S18_22870): exodeoxyribonuclease III [K01142; EC 3.1.11.2]
* C7S18_22265: DNA polymerase I [K02335; EC 2.7.7.7]
* recJ (C7S18_14790): single-stranded-DNA-specific exonuclease RecJ [K07462; EC 3.1.-.-]
* C7S18_23520: DHH family phosphoesterase [K07462; EC 3.1.-.-]
* ligA (C7S18_05025): DNA ligase [K01972; EC 6.5.1.2]

Name of this pathway: Base excision repair - Ahniella affigens
KEGG pathway xba03410
Class: Genetic Information Processing > Replication and repair
